AGORA2 Desulfitobacterium hafniense DP7: Galactose metabolism
Organism: Desulfitobacterium hafniense DP7
3 reactions and 4 genes.

1. UTP-Glucose-1-Phosphate Uridylyltransferase, EC 2.7.7.9
   D-Glucose 1-phosphate + proton + UTP <-> Diphosphate + UDPglucose  (cytosol)
   Genes: HMPREF0322_RS23230

2. UDPglucose 4-Epimerase, EC 5.1.3.2
   UDPglucose <-> UDP-D-galactose(2-)  (cytosol)
   Genes: HMPREF0322_RS22940 or HMPREF0322_RS01430

3. Tagatose-bisphosphate aldolase, EC 4.1.2.40
   D-Tagatose 1,6-biphosphate <-> Dihydroxyacetone phosphate + Glyceraldehyde 3-phosphate  (cytosol)
   Genes: HMPREF0322_RS20465

Genes: HMPREF0322_RS23230, HMPREF0322_RS20465, HMPREF0322_RS22940, HMPREF0322_RS01430